# Cell division > meiotic recombination > meiotic crossover > RTR Holliday junction dissolution complex

Organism: Lotus japonicus
Source: MapMan bin assignment (MapMan store resource 543)

Cell division > meiotic recombination > meiotic crossover > RTR Holliday junction dissolution complex > helicase component RecQ4A (1):
- lotjagi6g1v0361700

Cell division > meiotic recombination > meiotic crossover > RTR Holliday junction dissolution complex > topoisomerase component TOP3-alpha (1):
lotjagi1g1v0321800

Cell division > meiotic recombination > meiotic crossover > RTR Holliday junction dissolution complex > non-catalytic component RMI1 (1):
lotjagi4g1v0418900

Cell division > meiotic recombination > meiotic crossover > RTR Holliday junction dissolution complex > non-catalytic accessory component RMI2 (1):
- lotjagi3g1v0481900

Identifier: 13.3.5.3
Parent bin: Cell division > meiotic recombination > meiotic crossover
Child terms with annotated genes: Cell division > meiotic recombination > meiotic crossover > RTR Holliday junction dissolution complex > helicase component RecQ4A (1); Cell division > meiotic recombination > meiotic crossover > RTR Holliday junction dissolution complex > topoisomerase component TOP3-alpha (1); Cell division > meiotic recombination > meiotic crossover > RTR Holliday junction dissolution complex > non-catalytic component RMI1 (1); Cell division > meiotic recombination > meiotic crossover > RTR Holliday junction dissolution complex > non-catalytic accessory component RMI2 (1)
